L-arginine biosynthesis in Smittium megazygosporum

Class: Amino-acid biosynthesis. Proteins placed by automatic annotation (unreviewed entries).

Sub-pathway: N(2)-acetyl-L-ornithine from L-glutamate
Step 1 of 4: amino-acid N-acetyltransferase (EC 2.3.1.1). Genes: BB560_006178 (A0A2T9YEL8), BB560_000404 (A0A2T9ZKE4)
  L-glutamate + acetyl-CoA = N-acetyl-L-glutamate + CoA + H(+) [RHEA:24292]
Step 1 of 4: amino-acid N-acetyltransferase (EC 2.3.1.1); glutamate N-acetyltransferase (EC 2.3.1.35). Genes: BB560_003020 (A0A2T9ZD58)
  L-glutamate + acetyl-CoA = N-acetyl-L-glutamate + CoA + H(+) [RHEA:24292]
  N(2)-acetyl-L-ornithine + L-glutamate = N-acetyl-L-glutamate + L-ornithine [RHEA:15349]
Step 2 of 4: acetylglutamate kinase (EC 2.7.2.8). Genes: BB560_005086 (A0A2T9Z7F4)
  N-acetyl-L-glutamate + ATP = N-acetyl-L-glutamyl 5-phosphate + ADP [RHEA:14629]

Not placed at a step:
Other members. Genes: BB560_002332 (A0A2T9ZF25), BB560_001979 (A0A2T9ZG74)
